Aminobenzoate degradation in Thermoanaerobacter sp. (strain X514)
Subsystem of Path2Models BMID000000141917, a genome-scale metabolic model of Thermoanaerobacter sp. (strain X514). It holds 6 reactions and 3 genes.
The model assigns no subsystems; reactions are grouped by the KEGG pathway of their KEGG reaction, so a group may be only a fragment of its pathway. Arrows are two-way because the pipeline did not curate directions.

1. Benzoyl phosphate phosphohydrolase, EC 3.6.1.7
   H2O + Benzoyl phosphate <=> 2 H(+) + benzoate + phosphate  (intracellular)
   Genes: Teth514_1303
   KEGG R01421

2. Acylamide aminohydrolase, EC 3.5.1.13, 3.5.1.4, 3.5.5.1
   H2O + benzamide <=> NH4(+) + benzoate  (intracellular)
   Genes: Teth514_1104
   KEGG R05590

3. R05548, EC 3.1.8.1
   H2O + paraoxon <=> 2 H(+) + diethylphosphate + 4-nitrophenolate  (intracellular)
   Genes: MetaCyc_GHCK_186_MONOMER
   KEGG R05548

4. R05486
   H2O + diethylthiophosphate <=> H(+) + diethylphosphate + hydrogen sulfide  (intracellular)
   KEGG R05486

5. R05421, EC 3.1.8.1
   H2O + parathion <=> 2 H(+) + diethylthiophosphate + 4-nitrophenolate  (intracellular)
   Genes: MetaCyc_GHCK_186_MONOMER
   KEGG R05421

6. (S)-3-Hydroxybutanoyl-CoA hydro-lyase, EC 4.2.1.-, 4.2.1.116, 4.2.1.17, 4.2.1.55
   H2O + crotonoyl-CoA(4-) <=> (S)-3-hydroxybutanoyl-CoA(4-)  (intracellular)
   KEGG R03026

Genes: Teth514_1303, Teth514_1104, MetaCyc_GHCK_186_MONOMER